Beta-alanine biosynthesis in Marchantia polymorpha subsp. ruderalis

Class: Amino-acid biosynthesis. Proteins placed by automatic annotation (unreviewed entries).

Other members. Genes: AXG93_4368s1160 (A0A176VY14)
